# Homologous recombination - Pseudogemmatithrix spongiicola
KEGG pathway pspc03440
Organism: Pseudogemmatithrix spongiicola (Prokaryotes > Bacteria > Gemmatimonadota > Pseudogemmatithrix)
Genes are placed on KEGG's reference pathway by orthology. The organism may not use every step.
Only part of this genome's gene assignments is listed here.
Class: Genetic Information Processing > Replication and repair

Homologous recombination (HR) is essential for the accurate repair of DNA double-strand breaks (DSBs), potentially lethal lesions. HR takes place in the late S-G2 phase of the cell cycle and involves the generation of a single-stranded region of DNA, followed by strand invasion, formation of a Holliday junction, DNA synthesis using the intact strand as a template, branch migration and resolution. It is investigated that RecA/Rad51 family proteins play a central role. The breast cancer susceptibility protein Brca2 and the RecQ helicase BLM (Bloom syndrome mutated) are tumor suppressors that maintain genome integrity, at least in part, through HR.

Genes:
ruvC (Strain318_000426): crossover junction endodeoxyribonuclease RuvC [K01159; EC 3.1.21.10]
dnaG (Strain318_001715): DNA primase [K02316; EC 2.7.7.101]
polA (Strain318_000011): DNA polymerase I [K02335; EC 2.7.7.7]
dnaE (Strain318_000514): DNA polymerase III subunit alpha [K02337; EC 2.7.7.7]
dnaN (Strain318_000002): DNA polymerase III subunit beta [K02338; EC 2.7.7.7]
holA (Strain318_002951): DNA polymerase III subunit delta [K02340; EC 2.7.7.7]
dnaX (Strain318_000890): DNA polymerase III subunit gamma/tau [K02343; EC 2.7.7.7]
ssb (Strain318_001816): single-strand DNA-binding protein [K03111]
ruvA (Strain318_000425): Holliday junction branch migration protein RuvA [K03550]
ruvB (Strain318_000424): holliday junction DNA helicase RuvB [K03551; EC 5.6.2.4]
recA (Strain318_001780): recombination protein RecA [K03553]
recO (Strain318_001336): DNA repair protein RecO (recombination protein O) [K03584]
recF (Strain318_000599): DNA replication and repair protein RecF [K03629]
recN (Strain318_001686): DNA repair protein RecN (Recombination protein N) [K03631]
Strain318_000518: ATP-dependent helicase [K03657; EC 5.6.2.4]
priA (Strain318_000770): primosomal protein N' (replication factor Y) (superfamily II helicase) [K04066; EC 5.6.2.4]
recJ (Strain318_001713): single-stranded-DNA-specific exonuclease [K07462; EC 3.1.-.-]
